Organism: Niallia taxi. Proteins placed by automatic annotation (unreviewed entries).

Member: D-alanine--[D-alanyl-carrier protein] ligase (EC 6.2.1.54). Genes: dltA (EM808_17195, A0A437K853)
  holo-[D-alanyl-carrier protein] + D-alanine + ATP = D-alanyl-[D-alanyl-carrier protein] + AMP + diphosphate [RHEA:55132]
Other members. Genes: dltC (EM808_17185, A0A3S2TVZ1), dltB (EM808_17190, A0A3S2UEC6), dltD (EM808_17180, A0A3S2W2U1)

Pathway: lipoteichoic acid biosynthesis (cell wall biogenesis) in Niallia taxi.
